# Propanoate metabolism - Agromyces badenianii
KEGG pathway agm00640
Organism: Agromyces badenianii (Prokaryotes > Bacteria > Actinomycetota > Agromyces)
Derived from the reference map by orthology, which does not show that the pathway is active here.
Only part of this genome's gene assignments is listed here.
Class: Metabolism > Carbohydrate metabolism

Reactions:
* Propanoyl-CoA <=> Propenoyl-CoA. Propanoyl-CoA + Oxygen <=> Propenoyl-CoA + Hydrogen peroxide (R12356, EC 1.3.3.6). Catalysed by acyl-CoA oxidase: DCE93_12225.
* 3-Oxopropanoate => Acetyl-CoA. 3-Oxopropanoate + CoA + NAD+ <=> Acetyl-CoA + CO2 + NADH + H+ (R00705, EC 1.2.1.18, 1.2.1.27). Catalysed by malonate-semialdehyde dehydrogenase (acetylating) / methylmalonate-semialdehyde dehydrogenase: mmsA (DCE93_02105), mmsA (DCE93_13570).
* 3-Oxopropanoate => Acetyl-CoA. 3-Oxopropanoate + CoA + NADP+ <=> Acetyl-CoA + CO2 + NADPH + H+ (R00706, EC 1.2.1.18). Catalysed by malonate-semialdehyde dehydrogenase (acetylating) / methylmalonate-semialdehyde dehydrogenase: mmsA.
* Propanoyl-CoA => (S)-Methylmalonyl-CoA. ATP + Propanoyl-CoA + HCO3- <=> ADP + Orthophosphate + (S)-Methylmalonyl-CoA (R01859, EC 6.4.1.3). Catalysed by acetyl-CoA/propionyl-CoA/long-chain acyl-CoA carboxylase, biotin carboxylase, biotin carboxyl carrier protein: DCE93_09895; propionyl-CoA/long-chain acyl-CoA carboxylase carboxyl transferase subunit: DCE93_09860.
* Oxaloacetate + Propanoyl-CoA <=> 2-Methylcitrate. 2-Methylcitrate + CoA <=> Propanoyl-CoA + Oxaloacetate + H2O (R00931, EC 2.3.3.5). Catalysed by 2-methylcitrate synthase: DCE93_00810.
* 2-Methylcitrate => (Z)-But-2-ene-1,2,3-tricarboxylate. 2-Methylcitrate <=> (Z)-But-2-ene-1,2,3-tricarboxylate + H2O (R04424, EC 4.2.1.79). Catalysed by 2-methylcitrate dehydratase: DCE93_00800.
* (Z)-But-2-ene-1,2,3-tricarboxylate <=> (2S,3R)-3-Hydroxybutane-1,2,3-tricarboxylate. (2S,3R)-3-Hydroxybutane-1,2,3-tricarboxylate <=> (Z)-But-2-ene-1,2,3-tricarboxylate + H2O (R04425, EC 4.2.1.99). Catalysed by aconitate hydratase A / 2-methylisocitrate dehydratase: acnA (DCE93_08405).
* (2S,3R)-3-Hydroxybutane-1,2,3-tricarboxylate <=> Succinate. (2S,3R)-3-Hydroxybutane-1,2,3-tricarboxylate <=> Pyruvate + Succinate (R00409, EC 4.1.3.30). Catalysed by isocitrate/methylisocitrate lyase: DCE93_02150; methylisocitrate lyase: prpB (DCE93_00805).
* Propanoyl-CoA <=> Propionyladenylate. Propionyladenylate + CoA <=> AMP + Propanoyl-CoA (R00926, EC 6.2.1.1). Catalysed by acetyl-CoA synthetase: acs (DCE93_10315).
* Propionyladenylate <=> Propanoate. ATP + Propanoate <=> Diphosphate + Propionyladenylate (R01354, EC 6.2.1.1). Catalysed by acetyl-CoA synthetase: acs.
* Propanoyl phosphate <=> Propanoyl-CoA. Propanoyl-CoA + Orthophosphate <=> Propanoyl phosphate + CoA (R00921, EC 2.3.1.8). Catalysed by phosphate acetyltransferase: DCE93_10560.
* Thiamin diphosphate + 2-Oxobutanoate => 2-(alpha-Hydroxypropyl)thiamine diphosphate. 2-Oxobutanoate + Thiamin diphosphate <=> 2-(alpha-Hydroxypropyl)thiamine diphosphate + CO2 (R10996, EC 1.2.4.4). Catalysed by 2-oxoisovalerate dehydrogenase E1 component subunit alpha: pdhA (DCE93_05500), pdhA (DCE93_07680), DCE93_14160; 2-oxoisovalerate dehydrogenase E1 component subunit beta: DCE93_05505, DCE93_07685, DCE93_14155.
* 2-(alpha-Hydroxypropyl)thiamine diphosphate + Enzyme N6-(lipoyl)lysine <=> Enzyme N6-(S-propyldihydrolipoyl)lysine + Thiamin diphosphate (R10997, EC 1.2.4.4). Catalysed by 2-oxoisovalerate dehydrogenase E1 component subunit alpha: pdhA, DCE93_14160; 2-oxoisovalerate dehydrogenase E1 component subunit beta: DCE93_05505, DCE93_07685, DCE93_14155.
* Enzyme N6-(S-propyldihydrolipoyl)lysine => Enzyme N6-(dihydrolipoyl)lysine + Propanoyl-CoA. Propanoyl-CoA + Enzyme N6-(dihydrolipoyl)lysine <=> CoA + Enzyme N6-(S-propyldihydrolipoyl)lysine (R10998, EC 2.3.1.168). Catalysed by 2-oxoisovalerate dehydrogenase E2 component (dihydrolipoyl transacylase): DCE93_05510, DCE93_07690, DCE93_14150.
* Enzyme N6-(dihydrolipoyl)lysine => Enzyme N6-(lipoyl)lysine. Enzyme N6-(dihydrolipoyl)lysine + NAD+ <=> Enzyme N6-(lipoyl)lysine + NADH + H+ (R07618, EC 1.8.1.4). Catalysed by dihydrolipoyl dehydrogenase: lpdA (DCE93_07195), lpdA (DCE93_13425).
* Propanoate <=> Propanoyl phosphate. ATP + Propanoate <=> ADP + Propanoyl phosphate (R01353, EC 2.7.2.1). Catalysed by acetate kinase: DCE93_10555.
* beta-Alanine <=> 3-Oxopropanoate. beta-Alanine + 2-Oxoglutarate <=> 3-Oxopropanoate + L-Glutamate (R00908, EC 2.6.1.19). Catalysed by 4-aminobutyrate aminotransferase / (S)-3-amino-2-methylpropionate transaminase / 5-aminovalerate transaminase: gabT (DCE93_01885), gabT (DCE93_04970).
* Acetyl-CoA => Malonyl-CoA. ATP + Acetyl-CoA + HCO3- <=> ADP + Orthophosphate + Malonyl-CoA (R00742, EC 6.4.1.2). Catalysed by acetyl-CoA/propionyl-CoA/long-chain acyl-CoA carboxylase, biotin carboxylase, biotin carboxyl carrier protein: DCE93_09895.
* (S)-Methylmalonate semialdehyde => Propanoyl-CoA. (S)-Methylmalonate semialdehyde + CoA + NAD+ <=> Propanoyl-CoA + CO2 + NADH + H+ (R00935, EC 1.2.1.27). Catalysed by malonate-semialdehyde dehydrogenase (acetylating) / methylmalonate-semialdehyde dehydrogenase: mmsA.
* Succinate <=> Succinyl-CoA. ATP + Succinate + CoA <=> ADP + Orthophosphate + Succinyl-CoA (R00405, EC 6.2.1.5). Catalysed by succinyl-CoA synthetase alpha subunit: DCE93_11155; succinyl-CoA synthetase beta subunit: DCE93_11160.
* 2-Hydroxybutanoic acid <=> 2-Oxobutanoate. 2-Hydroxybutanoic acid + NAD+ <=> 2-Oxobutanoate + NADH + H+ (R01000, EC 1.1.1.27). Catalysed by L-lactate dehydrogenase: DCE93_11190.

Modules complete in this genome:
* Methylcitrate cycle (M00982)
